# Vitamin B6 metabolism - Flavivirga abyssicola
KEGG pathway fay00750
Organism: Flavivirga abyssicola (Prokaryotes > Bacteria > Bacteroidota > Flavivirga)
Derived from the reference map by orthology, which does not show that the pathway is active here.
Class: Metabolism > Metabolism of cofactors and vitamins

[Reactions]
  2-Oxo-3-hydroxy-4-phosphobutanoate <=> O-Phospho-4-hydroxy-L-threonine. O-Phospho-4-hydroxy-L-threonine + 2-Oxoglutarate <=> 2-Oxo-3-hydroxy-4-phosphobutanoate + L-Glutamate (R05085, EC 2.6.1.52). Catalysed by phosphoserine aminotransferase: serC (Q4Q34_19355).
  3-Amino-2-oxopropyl phosphate => Pyridoxine phosphate. 3-Amino-2-oxopropyl phosphate + 1-Deoxy-D-xylulose 5-phosphate <=> Pyridoxine phosphate + Orthophosphate + 2 H2O (R05838, EC 2.6.99.2). Catalysed by pyridoxine 5-phosphate synthase: Q4Q34_09870.
  Pyridoxine phosphate => Pyridoxal phosphate. Pyridoxine phosphate + Oxygen <=> Hydrogen peroxide + Pyridoxal phosphate (R00278, EC 1.4.3.5). Catalysed by pyridoxamine 5'-phosphate oxidase: pdxH (Q4Q34_16505).
  O-Phospho-4-hydroxy-L-threonine => 4-Hydroxy-L-threonine. O-Phospho-4-hydroxy-L-threonine + H2O <=> 4-Hydroxy-L-threonine + Orthophosphate (R05086, EC 4.2.3.1). Catalysed by threonine synthase: thrC (Q4Q34_16725).
  Pyridoxine <=> Pyridoxal. Pyridoxine + Oxygen <=> Pyridoxal + Hydrogen peroxide (R01711, EC 1.4.3.5). Catalysed by pyridoxamine 5'-phosphate oxidase: pdxH.
  Pyridoxamine phosphate => Pyridoxal phosphate. Pyridoxamine phosphate + H2O + Oxygen <=> Pyridoxal phosphate + Ammonia + Hydrogen peroxide (R00277, EC 1.4.3.5). Catalysed by pyridoxamine 5'-phosphate oxidase: pdxH.
  Pyridoxamine <=> Pyridoxal. Pyridoxamine + H2O + Oxygen <=> Pyridoxal + Ammonia + Hydrogen peroxide (R01710, EC 1.4.3.5). Catalysed by pyridoxamine 5'-phosphate oxidase: pdxH.
